Organism: Capsicum annuum
Source: MapMan bin assignment (PLAZA 5.0)

Genes assigned to this bin (11):
CAN.G532.89, CAN.G181.22, CAN.G108.19, CAN.G792.68, CAN.G1274.33, CAN.G874.69, CAN.G562.2, CAN.G986.48, CAN.G310.6, CAN.G354.46, CAN.G623.67

MapMan bin: Protein homeostasis > ubiquitin-proteasome system > ubiquitin-fold protein conjugation > MUB conjugation > conjugation E2 protein
Identifier: 19.2.2.5.2
Parent bin: Protein homeostasis > ubiquitin-proteasome system > ubiquitin-fold protein conjugation > MUB conjugation
